Organism: Carpinus fangiana
Source: MapMan bin assignment (PLAZA 5.0)

Protein factor (2):
Cfa001556, Cfa024969

Protein factor (1):
Cfa024100

Protein factor (1):
Cfa022852

Protein factor (2):
Cfa000816, Cfa026277

MapMan bin: RNA processing > pre-mRNA splicing > U2-type-intron-specific major spliceosome > U4/U6 small nuclear ribonucleoprotein particle (snRNP)
Identifier: 16.2.1.3
Parent bin: RNA processing > pre-mRNA splicing > U2-type-intron-specific major spliceosome
Child terms with annotated genes: RNA processing > pre-mRNA splicing > U2-type-intron-specific major spliceosome > U4/U6 small nuclear ribonucleoprotein particle (snRNP) > protein factor (PRPF3) (2); RNA processing > pre-mRNA splicing > U2-type-intron-specific major spliceosome > U4/U6 small nuclear ribonucleoprotein particle (snRNP) > protein factor (PRPF4) (1); RNA processing > pre-mRNA splicing > U2-type-intron-specific major spliceosome > U4/U6 small nuclear ribonucleoprotein particle (snRNP) > protein factor (PRPF31) (1); RNA processing > pre-mRNA splicing > U2-type-intron-specific major spliceosome > U4/U6 small nuclear ribonucleoprotein particle (snRNP) > protein factor (NHP2L1/SNU13) (2)
